# Sobic.001G002500 targets (part 3 of 3)

Organism: Sorghum bicolor
Source: PlantRegMap
Method: promoter scan with the factor's binding motif, no further support

Genes with the motif in their promoter, continued:
Sobic.004G089300 Sobic.004G350200 Sobic.003G081800 Sobic.001G213100 Sobic.007G011900 Sobic.001G399900 Sobic.007G226800 Sobic.004G104300 Sobic.002G182601 Sobic.008G000400 Sobic.008G078100 Sobic.007G067000 Sobic.002G229700 Sobic.009G122600 Sobic.003G283000 Sobic.006G013900 Sobic.009G096850 Sobic.006G061900 Sobic.002G073900 Sobic.007G226400 Sobic.001G083200 Sobic.004G212900 Sobic.005G054501 Sobic.003G023100 Sobic.010G075800
Sobic.004G225400 Sobic.008G113400 Sobic.003G404300 Sobic.009G021300 Sobic.003G355000 Sobic.002G059300 Sobic.006G104800 Sobic.002G085000 Sobic.007G048900 Sobic.002G222000 Sobic.003G039800 Sobic.005G027920 Sobic.001G322500 Sobic.009G198600 Sobic.010G262800 Sobic.007G007100 Sobic.003G054600 Sobic.004G210000 Sobic.003G297700 Sobic.010G051200 Sobic.002G213100 Sobic.002G037000 Sobic.008G138600 Sobic.006G158332 Sobic.001G453400
Sobic.003G215100 Sobic.008G026100 Sobic.002G113300 Sobic.005G108501 Sobic.001G184900 Sobic.K023450 Sobic.007G172300 Sobic.009G075201 Sobic.009G214800 Sobic.001G074400 Sobic.009G115100 Sobic.010G014100 Sobic.007G035700 Sobic.003G320000 Sobic.002G174900 Sobic.002G333100 Sobic.004G003000 Sobic.010G003100 Sobic.010G004100 Sobic.008G187700 Sobic.004G065100 Sobic.003G189466 Sobic.010G216700 Sobic.010G059400 Sobic.001G010000
Sobic.009G110700 Sobic.006G167400 Sobic.010G053200 Sobic.004G246100 Sobic.010G214150 Sobic.002G406801 Sobic.001G236050 Sobic.010G248000 Sobic.008G085300 Sobic.009G002100 Sobic.002G013300 Sobic.003G043700 Sobic.006G034300 Sobic.003G361000 Sobic.006G002300 Sobic.010G273300 Sobic.003G096300 Sobic.004G206300 Sobic.001G243732 Sobic.001G050300 Sobic.008G055200 Sobic.010G016500 Sobic.004G337900 Sobic.002G299000 Sobic.007G078600
Sobic.002G116100 Sobic.002G049700 Sobic.010G003800 Sobic.001G222100 Sobic.004G156950 Sobic.006G163900 Sobic.006G123400 Sobic.002G258500 Sobic.002G197000 Sobic.002G072100 Sobic.002G124900 Sobic.008G048501 Sobic.002G356700 Sobic.002G080100 Sobic.002G429700 Sobic.003G062900 Sobic.002G112700 Sobic.001G331500 Sobic.003G056400 Sobic.002G422100 Sobic.003G131600 Sobic.007G031600 Sobic.001G197400 Sobic.002G232800 Sobic.002G080200
Sobic.001G026900 Sobic.001G167800 Sobic.009G247900 Sobic.003G257400 Sobic.001G207200 Sobic.007G188600 Sobic.004G051500 Sobic.007G123500 Sobic.007G030100 Sobic.004G281200 Sobic.003G372950 Sobic.002G089300 Sobic.002G240000 Sobic.007G073800 Sobic.004G101700 Sobic.010G028800 Sobic.002G348200 Sobic.010G267700 Sobic.003G142100 Sobic.010G271901 Sobic.004G043301 Sobic.002G014100 Sobic.009G058500 Sobic.004G067200 Sobic.003G414600
Sobic.001G039400 Sobic.009G080900 Sobic.003G171300 Sobic.004G352700 Sobic.003G066000 Sobic.009G226800 Sobic.005G122700 Sobic.002G250200 Sobic.003G018600 Sobic.010G171501 Sobic.002G045600 Sobic.001G377200 Sobic.006G206800 Sobic.002G203900 Sobic.001G092800 Sobic.002G344400 Sobic.007G032500 Sobic.004G021700 Sobic.001G540300 Sobic.009G011800 Sobic.007G150200 Sobic.003G394600 Sobic.002G381750 Sobic.003G382500 Sobic.006G108766
Sobic.007G208400 Sobic.005G208700 Sobic.008G163400 Sobic.008G034800 Sobic.008G101400 Sobic.009G003300 Sobic.001G286050 Sobic.003G137900 Sobic.002G175550 Sobic.007G197600 Sobic.001G318432 Sobic.008G020350 Sobic.005G169600 Sobic.002G012700 Sobic.007G132600 Sobic.002G171300 Sobic.003G184699 Sobic.010G271200 Sobic.005G017100 Sobic.006G081900 Sobic.009G066500 Sobic.003G130500 Sobic.008G118050 Sobic.008G111200 Sobic.004G357800
Sobic.K025900 Sobic.009G199700 Sobic.005G160900 Sobic.006G006700 Sobic.009G117700 Sobic.003G112800 Sobic.008G154400 Sobic.001G188500 Sobic.010G138900 Sobic.001G146301 Sobic.007G201700 Sobic.002G304100 Sobic.002G318900 Sobic.002G263000 Sobic.007G207400 Sobic.004G279200 Sobic.002G431200 Sobic.007G009900 Sobic.006G068400 Sobic.003G181000 Sobic.009G137600 Sobic.003G203200 Sobic.002G019400 Sobic.003G290800 Sobic.006G188500
Sobic.001G052100 Sobic.003G362000 Sobic.005G112632 Sobic.007G156000 Sobic.001G409900 Sobic.010G214100 Sobic.003G411500 Sobic.001G370700 Sobic.002G314300 Sobic.003G390000 Sobic.002G292900 Sobic.008G025500 Sobic.007G128100 Sobic.008G149800 Sobic.003G041500 Sobic.003G182501 Sobic.001G033900 Sobic.001G357800 Sobic.007G181900 Sobic.010G224800 Sobic.002G346200 Sobic.001G262000 Sobic.005G221675 Sobic.001G265700 Sobic.007G090454
Sobic.010G184400 Sobic.003G104000 Sobic.001G435201 Sobic.001G272300 Sobic.001G274700 Sobic.006G071096 Sobic.006G037150 Sobic.001G149201 Sobic.004G042000 Sobic.004G213900 Sobic.002G417401 Sobic.004G139800 Sobic.009G073600 Sobic.002G247000 Sobic.003G198850 Sobic.005G155100 Sobic.010G265900 Sobic.005G139150 Sobic.005G142800 Sobic.006G012900 Sobic.001G356300 Sobic.004G346200 Sobic.005G026600 Sobic.002G054200 Sobic.007G082100
Sobic.001G163900 Sobic.010G251300 Sobic.002G173100 Sobic.002G010150 Sobic.004G027300 Sobic.004G173500 Sobic.003G005400 Sobic.009G083450 Sobic.002G249900 Sobic.002G316100 Sobic.010G078300 Sobic.002G179400 Sobic.001G379500 Sobic.002G176400 Sobic.005G197300 Sobic.008G169800 Sobic.008G179800 Sobic.007G042800 Sobic.004G137500 Sobic.005G003800 Sobic.008G131400 Sobic.004G251200 Sobic.002G046600 Sobic.006G062600 Sobic.008G027800
Sobic.005G048800 Sobic.010G002700 Sobic.004G104000 Sobic.010G218900 Sobic.003G255000 Sobic.002G129100 Sobic.010G032300 Sobic.001G215000 Sobic.004G240100 Sobic.002G002100 Sobic.002G066800 Sobic.003G093900 Sobic.004G059300 Sobic.010G248100 Sobic.002G368200 Sobic.001G327000 Sobic.002G420000 Sobic.010G150450 Sobic.001G324000 Sobic.001G477650 Sobic.003G308000 Sobic.007G074400 Sobic.009G109925 Sobic.009G221600 Sobic.007G030600
Sobic.009G024200 Sobic.002G288400 Sobic.002G298300 Sobic.002G256000 Sobic.001G307700 Sobic.003G181900 Sobic.005G023100 Sobic.001G049900 Sobic.001G442700 Sobic.007G215300 Sobic.010G233300 Sobic.003G134700 Sobic.006G256300 Sobic.010G148700 Sobic.010G166900 Sobic.009G194801 Sobic.002G056900 Sobic.001G472301 Sobic.008G134500 Sobic.001G207000 Sobic.002G130350 Sobic.002G299300 Sobic.006G261500 Sobic.004G178100 Sobic.004G057000
Sobic.003G063600 Sobic.001G012400 Sobic.002G286100 Sobic.007G020500 Sobic.K000200 Sobic.010G252800 Sobic.006G045700 Sobic.003G380800 Sobic.008G140000 Sobic.008G174800 Sobic.010G001200 Sobic.002G353500 Sobic.005G212400 Sobic.002G128700 Sobic.003G060900 Sobic.010G023200 Sobic.003G263400 Sobic.008G125801 Sobic.002G030500 Sobic.003G337500 Sobic.007G036000 Sobic.001G262500 Sobic.009G082900 Sobic.002G409250 Sobic.007G049500
Sobic.006G086600 Sobic.006G065850 Sobic.003G388251 Sobic.003G007300 Sobic.004G143100 Sobic.006G019300 Sobic.K014100 Sobic.004G268100 Sobic.002G187600 Sobic.008G168866 Sobic.003G051400 Sobic.007G100700 Sobic.003G428700 Sobic.003G420201 Sobic.K044417 Sobic.005G034400 Sobic.003G338600 Sobic.008G168000 Sobic.001G417200 Sobic.001G373400 Sobic.009G130500 Sobic.001G107150 Sobic.006G248801 Sobic.008G056200 Sobic.002G358900
Sobic.005G017500 Sobic.004G099800 Sobic.001G365500 Sobic.004G082600 Sobic.005G140100 Sobic.008G097700 Sobic.001G156300 Sobic.004G008600 Sobic.003G213500 Sobic.001G396050 Sobic.006G039900 Sobic.010G051800 Sobic.010G190350 Sobic.003G137000 Sobic.007G211100 Sobic.008G045300 Sobic.007G223200 Sobic.005G114300 Sobic.004G282000 Sobic.001G170500 Sobic.005G025400 Sobic.003G256900 Sobic.009G062900 Sobic.002G151400 Sobic.001G362300
Sobic.009G030800 Sobic.003G148550 Sobic.009G152100 Sobic.004G077900 Sobic.001G281100 Sobic.004G077600 Sobic.004G097400 Sobic.008G045650 Sobic.005G108801 Sobic.007G192600 Sobic.009G035200 Sobic.002G317100 Sobic.001G293500 Sobic.002G391900 Sobic.003G138200 Sobic.009G247700 Sobic.009G244700 Sobic.004G191800 Sobic.003G145400 Sobic.005G056800 Sobic.009G233900 Sobic.009G168500 Sobic.001G013600 Sobic.006G109650 Sobic.004G147500
Sobic.009G191000 Sobic.010G004900 Sobic.002G242700 Sobic.007G149300 Sobic.002G181700 Sobic.002G295300 Sobic.005G210000 Sobic.001G183550 Sobic.002G131500 Sobic.010G088800 Sobic.007G061000 Sobic.010G091300 Sobic.007G036600 Sobic.004G193200 Sobic.002G038600 Sobic.008G160500 Sobic.005G225200 Sobic.003G057600 Sobic.007G147400 Sobic.008G139900 Sobic.010G270200 Sobic.007G010550 Sobic.003G044600 Sobic.007G121700 Sobic.007G177500
Sobic.001G062500 Sobic.010G098500 Sobic.002G075000 Sobic.003G025600 Sobic.007G197400 Sobic.001G218200 Sobic.008G043200 Sobic.010G232200 Sobic.006G248700 Sobic.001G075000 Sobic.005G203800 Sobic.010G037701 Sobic.005G151000 Sobic.004G117000 Sobic.005G129301 Sobic.003G297300 Sobic.007G015400 Sobic.004G068100 Sobic.002G102900 Sobic.001G225000 Sobic.007G065100 Sobic.007G200600 Sobic.009G116400 Sobic.K001301 Sobic.009G081800
Sobic.001G497100 Sobic.002G051700 Sobic.004G239901 Sobic.005G213300 Sobic.003G059100 Sobic.010G181800 Sobic.002G297600 Sobic.010G080550 Sobic.007G050300 Sobic.004G259366 Sobic.001G326800 Sobic.002G095700 Sobic.004G169100 Sobic.002G062500 Sobic.003G347560 Sobic.003G176600 Sobic.010G017200 Sobic.002G142700 Sobic.009G057500 Sobic.004G206500 Sobic.001G108800 Sobic.009G257600 Sobic.008G023100 Sobic.003G051700 Sobic.005G167800
Sobic.002G075100 Sobic.007G082300 Sobic.006G048775 Sobic.004G121800 Sobic.002G048001 Sobic.002G351200 Sobic.009G026300 Sobic.003G010500 Sobic.003G426600 Sobic.009G036000 Sobic.010G067700 Sobic.001G137400 Sobic.003G413000 Sobic.001G097300 Sobic.007G044300 Sobic.010G157400 Sobic.007G101100 Sobic.010G135000 Sobic.002G079300 Sobic.007G214300 Sobic.010G263151 Sobic.003G316700 Sobic.009G174500 Sobic.001G388700 Sobic.001G060200
Sobic.001G081800 Sobic.009G228800 Sobic.002G188600 Sobic.001G334001 Sobic.009G129700 Sobic.010G267900 Sobic.009G223800 Sobic.001G437400 Sobic.002G028300 Sobic.007G165600 Sobic.001G088500 Sobic.010G189432 Sobic.008G011100 Sobic.006G279700 Sobic.003G201850 Sobic.006G095500 Sobic.001G413800 Sobic.010G226600 Sobic.009G223200 Sobic.008G015900 Sobic.001G509700 Sobic.009G046700 Sobic.004G357400 Sobic.003G351300 Sobic.002G205900
Sobic.001G400000 Sobic.006G219100 Sobic.010G230600 Sobic.007G199800 Sobic.006G108832 Sobic.005G037700 Sobic.008G036200 Sobic.006G272000 Sobic.005G115200 Sobic.002G028100 Sobic.005G195301 Sobic.004G238700 Sobic.001G010400 Sobic.006G092800 Sobic.001G178600 Sobic.010G191000 Sobic.004G071300 Sobic.003G207200 Sobic.002G216250 Sobic.010G077100 Sobic.002G045000 Sobic.002G373950 Sobic.010G174600 Sobic.007G064000 Sobic.002G100900
Sobic.009G086300 Sobic.004G161501 Sobic.001G538425 Sobic.005G223000 Sobic.008G060050 Sobic.004G147900 Sobic.002G018600 Sobic.005G098100 Sobic.004G115500 Sobic.002G431700 Sobic.003G242500 Sobic.002G033600 Sobic.004G358900 Sobic.005G030200 Sobic.002G279300 Sobic.003G015900 Sobic.003G126100 Sobic.008G055600 Sobic.007G112832 Sobic.010G086200 Sobic.001G203600 Sobic.002G320600 Sobic.010G166500 Sobic.006G035950 Sobic.004G279000
Sobic.008G052400 Sobic.002G331900 Sobic.007G216800 Sobic.006G078600 Sobic.009G025000 Sobic.009G073200 Sobic.010G211600 Sobic.005G198200 Sobic.002G148166 Sobic.005G073101 Sobic.003G396800 Sobic.001G017600 Sobic.006G099501 Sobic.002G196800 Sobic.007G031800 Sobic.004G180200 Sobic.001G112200 Sobic.009G072600 Sobic.003G319700 Sobic.007G203500 Sobic.001G419200 Sobic.001G530700 Sobic.001G151300 Sobic.009G211000 Sobic.002G166700
Sobic.002G419600 Sobic.008G176500 Sobic.002G409100 Sobic.004G184500 Sobic.002G363800 Sobic.010G039700 Sobic.001G438800 Sobic.002G092901 Sobic.002G233000 Sobic.010G160500 Sobic.009G043400 Sobic.007G217800 Sobic.001G228000 Sobic.005G042000 Sobic.003G361600 Sobic.010G008600 Sobic.010G242300 Sobic.002G210401 Sobic.002G360801 Sobic.006G063700 Sobic.001G389700 Sobic.004G130700 Sobic.010G230300 Sobic.007G099100 Sobic.006G077000
Sobic.002G371200 Sobic.001G333800 Sobic.003G192701 Sobic.005G067700 Sobic.008G136200 Sobic.003G029400 Sobic.001G256600 Sobic.001G135200 Sobic.009G030600 Sobic.004G235300 Sobic.010G174550 Sobic.002G283800 Sobic.002G123100 Sobic.010G248150 Sobic.010G050100 Sobic.002G302200 Sobic.005G005000 Sobic.003G360400 Sobic.002G328600 Sobic.004G112900 Sobic.005G016100 Sobic.002G234600 Sobic.003G061200 Sobic.007G101600 Sobic.001G181800
Sobic.001G155800 Sobic.005G070101 Sobic.004G349600 Sobic.008G062000 Sobic.008G118500 Sobic.004G025100 Sobic.009G034700 Sobic.002G059866 Sobic.007G154350 Sobic.004G117900 Sobic.002G423400 Sobic.007G192800 Sobic.006G261550 Sobic.002G207500 Sobic.002G196600 Sobic.005G156600 Sobic.002G310000 Sobic.007G113101 Sobic.001G494600 Sobic.002G120200 Sobic.007G088800 Sobic.001G438300 Sobic.002G192500 Sobic.005G002300 Sobic.008G168200
Sobic.007G035100 Sobic.001G095800 Sobic.001G530800 Sobic.007G030501 Sobic.005G145300 Sobic.003G224400 Sobic.010G244900 Sobic.001G272100 Sobic.008G136800 Sobic.009G127000 Sobic.005G017300 Sobic.010G253800 Sobic.004G071650 Sobic.003G224000 Sobic.009G255300 Sobic.010G276800 Sobic.008G069100 Sobic.003G283750 Sobic.006G102650 Sobic.009G238300 Sobic.001G504100 Sobic.008G083650 Sobic.002G170900 Sobic.005G114600 Sobic.005G207800
Sobic.005G002700 Sobic.002G052700 Sobic.005G151500 Sobic.002G279700 Sobic.003G253500 Sobic.003G154600 Sobic.002G156900 Sobic.001G008100 Sobic.007G011800 Sobic.002G426000 Sobic.007G176600 Sobic.002G045900 Sobic.K014200 Sobic.002G357500 Sobic.007G142500 Sobic.003G207600 Sobic.002G180800 Sobic.005G113300 Sobic.002G198900 Sobic.002G281900 Sobic.010G249700 Sobic.003G341700 Sobic.002G195600 Sobic.006G238500 Sobic.008G045450
Sobic.001G356800 Sobic.001G515000 Sobic.010G265700 Sobic.001G339500 Sobic.003G195500 Sobic.006G058000 Sobic.002G348900 Sobic.010G244800 Sobic.001G377100 Sobic.008G061601 Sobic.009G035000 Sobic.009G035100 Sobic.010G151801 Sobic.010G016600 Sobic.006G133700 Sobic.002G066700 Sobic.003G006000 Sobic.006G103601 Sobic.010G184900 Sobic.003G200900 Sobic.004G327400 Sobic.001G432800 Sobic.004G032100 Sobic.002G421100 Sobic.001G102800
Sobic.009G110300 Sobic.003G223900 Sobic.001G039300 Sobic.001G515900 Sobic.004G315200 Sobic.004G209600 Sobic.010G166950 Sobic.003G321101 Sobic.002G267500 Sobic.004G006200 Sobic.002G184700 Sobic.006G201600 Sobic.009G256200 Sobic.007G155700 Sobic.005G047800 Sobic.001G342101 Sobic.002G129800 Sobic.002G271700 Sobic.003G260100 Sobic.009G046500 Sobic.006G088100 Sobic.005G110565 Sobic.007G220300 Sobic.001G134900 Sobic.002G077600
Sobic.003G384750 Sobic.005G220101 Sobic.010G081200 Sobic.001G177400 Sobic.002G221200 Sobic.003G020400 Sobic.K031200 Sobic.003G136301 Sobic.008G073900 Sobic.002G323800 Sobic.006G075300 Sobic.009G113600 Sobic.002G290000 Sobic.002G295600 Sobic.009G072000 Sobic.008G119000 Sobic.009G096566 Sobic.005G027840 Sobic.003G439700 Sobic.006G140100 Sobic.008G138700 Sobic.005G049966 Sobic.K021600 Sobic.006G089200 Sobic.005G041100
Sobic.002G281850 Sobic.009G226700 Sobic.008G055650 Sobic.009G236100 Sobic.008G110500 Sobic.004G175000 Sobic.004G183501 Sobic.010G207600 Sobic.008G179600 Sobic.001G261597 Sobic.010G186000 Sobic.008G088842 Sobic.010G010700 Sobic.001G167000 Sobic.003G295050 Sobic.006G111800 Sobic.003G139600 Sobic.002G051900 Sobic.003G304700 Sobic.005G059900 Sobic.001G480900 Sobic.007G115300 Sobic.003G167825 Sobic.001G155700 Sobic.010G141433
Sobic.008G169101 Sobic.006G024000 Sobic.002G112600 Sobic.007G118700 Sobic.005G136100 Sobic.002G173400 Sobic.010G085200 Sobic.004G184101 Sobic.009G220400 Sobic.003G010300 Sobic.010G262900 Sobic.004G075900 Sobic.006G219150 Sobic.003G169800 Sobic.008G096050 Sobic.003G025200 Sobic.010G107800 Sobic.001G223550 Sobic.005G194900 Sobic.004G260000 Sobic.009G017600 Sobic.001G001132 Sobic.009G239600 Sobic.002G242100 Sobic.004G173100
Sobic.006G035500 Sobic.010G008900 Sobic.002G034900 Sobic.010G211500 Sobic.009G054700 Sobic.006G027000 Sobic.010G048400 Sobic.002G051200 Sobic.003G342000 Sobic.003G409700 Sobic.001G162200 Sobic.002G123000 Sobic.002G034100 Sobic.002G084800 Sobic.001G498900 Sobic.010G068800 Sobic.008G179500 Sobic.004G089100 Sobic.010G128601 Sobic.K003800 Sobic.002G336900 Sobic.004G138300 Sobic.003G374150 Sobic.002G136300 Sobic.003G379450
Sobic.010G196900 Sobic.002G318600 Sobic.002G253400 Sobic.001G036050 Sobic.005G196900 Sobic.004G314800 Sobic.005G166200 Sobic.002G392800 Sobic.009G246300 Sobic.003G429650 Sobic.009G120600 Sobic.009G217200 Sobic.006G180000 Sobic.004G051300 Sobic.010G278900 Sobic.002G031800 Sobic.001G215700 Sobic.001G177700 Sobic.005G100400 Sobic.002G092300 Sobic.005G199000 Sobic.005G160700 Sobic.010G241600 Sobic.002G260400 Sobic.010G009300
Sobic.002G073100 Sobic.003G419700 Sobic.009G070100 Sobic.008G138850 Sobic.008G135401 Sobic.001G116500 Sobic.010G090301 Sobic.009G139800 Sobic.008G002500 Sobic.010G171100 Sobic.003G261100 Sobic.005G075500 Sobic.008G168500 Sobic.001G011100 Sobic.002G037400 Sobic.010G043700 Sobic.001G179620 Sobic.001G035900 Sobic.003G198701 Sobic.002G370300 Sobic.001G372600 Sobic.004G261100 Sobic.007G029000 Sobic.001G030200 Sobic.003G175950
Sobic.008G153200 Sobic.010G176000 Sobic.010G064300 Sobic.002G036800 Sobic.008G003600 Sobic.001G347100 Sobic.008G088875 Sobic.004G109900 Sobic.006G152400 Sobic.009G198300 Sobic.009G075600 Sobic.008G165900 Sobic.008G014100 Sobic.003G320300 Sobic.009G010800 Sobic.009G009300 Sobic.002G261600 Sobic.002G285001 Sobic.001G296800 Sobic.009G055500 Sobic.002G391000 Sobic.001G186850 Sobic.006G223700 Sobic.003G215300 Sobic.006G114000
Sobic.009G162100 Sobic.003G151000 Sobic.005G089000 Sobic.001G167200 Sobic.010G006100 Sobic.010G022800 Sobic.004G081701 Sobic.001G191000 Sobic.009G060000 Sobic.008G043800 Sobic.002G134400 Sobic.005G030850 Sobic.004G172500 Sobic.002G262250 Sobic.004G136701 Sobic.010G247000 Sobic.005G001400 Sobic.002G055300 Sobic.001G417500 Sobic.004G356200 Sobic.005G227400 Sobic.004G219100 Sobic.002G338400 Sobic.005G197000 Sobic.010G018200
Sobic.004G337975 Sobic.002G042100 Sobic.002G188700 Sobic.007G140500 Sobic.010G163000 Sobic.009G122700 Sobic.002G191200 Sobic.003G134201 Sobic.003G091200 Sobic.006G016500 Sobic.004G320900 Sobic.007G055000 Sobic.007G209900 Sobic.004G150700 Sobic.009G222900 Sobic.004G079800 Sobic.004G216500 Sobic.006G012000 Sobic.003G199900 Sobic.005G137700 Sobic.008G014500 Sobic.007G100032 Sobic.001G269100 Sobic.008G039401 Sobic.005G024600
Sobic.010G251900 Sobic.007G081100 Sobic.008G132600 Sobic.002G246900 Sobic.005G074000 Sobic.010G004001 Sobic.008G105300 Sobic.009G113900 Sobic.004G215200 Sobic.007G157800 Sobic.007G049300 Sobic.002G142132 Sobic.008G139500 Sobic.003G124600 Sobic.009G034200 Sobic.010G252200 Sobic.003G167200 Sobic.003G378400 Sobic.002G378900 Sobic.004G050200 Sobic.003G102700 Sobic.006G125400 Sobic.004G120100 Sobic.003G383800 Sobic.006G249800
Sobic.009G204501 Sobic.009G028300 Sobic.003G074000 Sobic.002G065600 Sobic.002G014300 Sobic.005G069332 Sobic.006G094300 Sobic.004G198400 Sobic.009G052500 Sobic.004G161650 Sobic.003G131100 Sobic.002G248001 Sobic.001G016300 Sobic.006G192266 Sobic.004G280900 Sobic.004G256500 Sobic.001G102500 Sobic.002G126500 Sobic.006G074000 Sobic.010G233100 Sobic.003G011800 Sobic.004G025300 Sobic.002G188300 Sobic.001G335400 Sobic.005G163301
Sobic.010G197200 Sobic.010G099000 Sobic.010G234000 Sobic.007G177100 Sobic.009G254600 Sobic.001G264901 Sobic.002G106100 Sobic.003G015800 Sobic.007G083400 Sobic.002G215100 Sobic.009G078600 Sobic.002G244500 Sobic.006G163800 Sobic.004G101000 Sobic.005G072400 Sobic.010G246600 Sobic.004G015600 Sobic.004G045300 Sobic.005G165300 Sobic.006G008900 Sobic.009G092020 Sobic.002G009500 Sobic.001G290200 Sobic.004G278800 Sobic.001G131200
Sobic.002G175050 Sobic.003G159500 Sobic.009G109300 Sobic.001G002900 Sobic.001G515200 Sobic.007G186000 Sobic.003G295700 Sobic.008G189900 Sobic.003G170032 Sobic.001G122500 Sobic.009G085600 Sobic.002G101800 Sobic.003G050100 Sobic.007G105900 Sobic.009G063000 Sobic.001G049800 Sobic.008G060500 Sobic.001G394700 Sobic.004G260200 Sobic.009G227300 Sobic.004G178400 Sobic.010G028900 Sobic.008G078600 Sobic.003G261400 Sobic.003G253400
Sobic.007G162700 Sobic.005G029500 Sobic.002G262200 Sobic.001G107600 Sobic.006G198000 Sobic.003G318300 Sobic.004G286250 Sobic.009G139200 Sobic.006G033800 Sobic.004G064900 Sobic.009G240500 Sobic.010G048800 Sobic.010G024800 Sobic.004G174200 Sobic.001G537100 Sobic.004G182000 Sobic.005G021600 Sobic.007G079901 Sobic.009G015500 Sobic.004G041300 Sobic.009G139700 Sobic.008G189600 Sobic.009G011400 Sobic.008G072050 Sobic.002G394466
Sobic.002G229900 Sobic.005G018300 Sobic.007G028300 Sobic.002G300850 Sobic.010G124133 Sobic.002G253100 Sobic.008G038200 Sobic.001G323101 Sobic.006G039300 Sobic.001G429300 Sobic.001G342200 Sobic.009G046400 Sobic.008G155000 Sobic.003G008000 Sobic.010G124900 Sobic.003G015950 Sobic.002G153400 Sobic.001G543400 Sobic.009G033900 Sobic.002G384700 Sobic.009G248000 Sobic.008G144701 Sobic.010G157500 Sobic.003G242300 Sobic.005G052900
Sobic.010G102500 Sobic.003G066900 Sobic.003G033700 Sobic.001G128600 Sobic.010G271000 Sobic.005G136200 Sobic.002G092400 Sobic.009G033000 Sobic.010G189200 Sobic.002G280700 Sobic.006G202900 Sobic.007G171100 Sobic.008G181000 Sobic.006G281200 Sobic.001G485800 Sobic.010G131500 Sobic.009G197200 Sobic.004G038400 Sobic.003G323201 Sobic.005G055501 Sobic.002G108900 Sobic.005G033801 Sobic.004G245400 Sobic.003G182901 Sobic.002G200600
Sobic.001G050800 Sobic.005G201400 Sobic.003G151900 Sobic.004G353500 Sobic.009G233700 Sobic.001G005900 Sobic.006G185300 Sobic.010G167266 Sobic.006G125700 Sobic.001G128800 Sobic.010G031800 Sobic.003G356850 Sobic.001G130000 Sobic.008G154700 Sobic.002G247100 Sobic.004G186800 Sobic.004G241700 Sobic.004G210800 Sobic.007G146500 Sobic.002G074600 Sobic.009G036200 Sobic.004G177300 Sobic.010G207900 Sobic.007G016800 Sobic.004G303300
Sobic.002G206500 Sobic.001G080100 Sobic.009G244800 Sobic.005G077200 Sobic.002G343901 Sobic.001G073000 Sobic.009G176800 Sobic.003G157100 Sobic.003G010700 Sobic.003G416100 Sobic.008G061300 Sobic.005G198800 Sobic.010G127700 Sobic.003G316400 Sobic.003G300000 Sobic.004G035800 Sobic.004G051401 Sobic.004G350100 Sobic.005G198100 Sobic.004G167600 Sobic.008G071050 Sobic.004G092600 Sobic.009G200632 Sobic.001G212200 Sobic.009G106960
Sobic.001G157300 Sobic.003G026400 Sobic.008G007700 Sobic.001G254200 Sobic.004G265066 Sobic.001G316700 Sobic.010G176101 Sobic.001G544500 Sobic.001G465700 Sobic.002G087800 Sobic.001G022300 Sobic.001G000100 Sobic.007G201650 Sobic.001G502200 Sobic.003G388150 Sobic.010G073366
